One subsystem of EMBL GEMs Sorangium cellulosum So ce56 So ce 56, a genome-scale metabolic model of Sorangium cellulosum So ce56 So ce 56: 12 reactions and 8 genes.
The model file names no subsystems; reactions are grouped by the subsystem or pathway that their identifiers have in BiGG, VMH, KEGG or MetaCyc, so a group may be only a fragment of its pathway.

1. Arginase, EC 3.5.3.1
   L-Arginine + H2O -> Urea + L Ornithine  (cytosol)
   Genes: WP_012237032.1

2. Ornithine carbamoyltransferase, EC 2.1.3.3
   Carbamoyl phosphate + L Ornithine <-> L-Citrulline + H+ + Phosphate  (cytosol)

3. Ornithine transacetylase, EC 2.3.1.35
   N2-Acetyl-L-ornithine + L-Glutamate <-> N-Acetyl-L-glutamate + L Ornithine  (cytosol)

4. Dihydroxy acid dehydratase  2 3 dihydroxy 3 methylpentanoate
   (R)-2,3-Dihydroxy-3-methylpentanoate -> H2O + R 2 Oxo 3 methylpentanoate  (cytosol)
   Genes: WP_012234162.1

5. Isoleucine dehydrogenase, EC 1.4.1.20, 1.4.1.9
   H2O + L-Isoleucine + NAD+ <-> H+ + NADH + Ammonium + R 2 Oxo 3 methylpentanoate  (cytosol)
   Genes: WP_012238827.1

6. Gamma glutamyltransferase, EC 3.4.19, 3.4.19.13
   Reduced glutathione + H2O <-> Cys-Gly + L-Glutamate  (extracellular space)
   Genes: WP_080598780.1

7. 3 hydroxyisobutyrate dehydrogenase
   NAD+ + 3-Hydroxy-2-methylpropanoate -> H+ + NADH + 2R 2 Methyl 3 oxopropanoate  (cytosol)

8. Histidinol phosphate transaminase, EC 2.6.1.9
   L-Glutamate + 3-(Imidazol-4-yl)-2-oxopropyl phosphate -> 2-Oxoglutarate + H+ + L-Histidinol phosphate  (cytosol)
   Genes: WP_012241526.1

9. Methylmalonate semialdehyde dehydrogenase  acylating
   CoA + NAD+ + S Methylmalonate semialdehyde -> CO2 + NADH + Propanoyl-CoA  (cytosol)
   Genes: WP_012239017.1

10. Phosphoribosyl AMP cyclohydrolase, EC 3.5.4.19
   H+ + H2O + 1-(5-Phosphoribosyl)-AMP -> 1-(5-Phosphoribosyl)-5-[(5-phosphoribosylamino)methylideneamino]imidazole-4-carboxamide  (cytosol)
   Genes: WP_012233032.1

11. 5 deoxyribos 5 ylhomocysteinase, EC 4.4.1.21
   H2O + S-Ribosyl-L-homocysteine -> L-Homocysteine + D-Ribose  (cytosol)

12. Tryptophanase  L cysteine, EC 4.4.1.1, 4.4.1.28, 4.4.1.8
   L-Cysteine + H2O -> H+ + Hydrogen sulfide + Ammonium + Pyruvate  (cytosol)
   Genes: WP_012238790.1

Genes: WP_012237032.1, WP_012234162.1, WP_080598780.1, WP_012241526.1, WP_012238827.1, WP_012239017.1, WP_012233032.1, WP_012238790.1

Subsystem: Amino acids and related molecules